L-lysine biosynthesis via DAP pathway in Amphibacillus xylanus NBRC 15112

Class: Amino-acid biosynthesis. Proteins placed by automatic annotation (unreviewed entries).

Sub-pathway: (S)-tetrahydrodipicolinate from L-aspartate
Step 1 of 4: aspartate kinase (EC 2.7.2.4). Genes: AXY_11850 (K0J2D0), dapG (AXY_14460, K0J7L5)
  L-aspartate + ATP = 4-phospho-L-aspartate + ADP [RHEA:23776]
Step 2 of 4: aspartate-semialdehyde dehydrogenase (EC 1.2.1.11). Genes: asd (AXY_14470, K0IYN7)
  L-aspartate 4-semialdehyde + phosphate + NADP(+) = 4-phospho-L-aspartate + NADPH + H(+) [RHEA:24284]
Step 3 of 4: 4-hydroxy-tetrahydrodipicolinate synthase (EC 4.3.3.7). Genes: dapA (AXY_14450, K0J375)
  L-aspartate 4-semialdehyde + pyruvate = (2S,4S)-4-hydroxy-2,3,4,5-tetrahydrodipicolinate + H2O + H(+) [RHEA:34171]
Step 4 of 4: 4-hydroxy-tetrahydrodipicolinate reductase (EC 1.17.1.8). Genes: dapB (AXY_12560, K0J7G6)
  (S)-2,3,4,5-tetrahydrodipicolinate + NAD(+) + H2O = (2S,4S)-4-hydroxy-2,3,4,5-tetrahydrodipicolinate + NADH + H(+) [RHEA:35323]
  (S)-2,3,4,5-tetrahydrodipicolinate + NADP(+) + H2O = (2S,4S)-4-hydroxy-2,3,4,5-tetrahydrodipicolinate + NADPH + H(+) [RHEA:35331]

Sub-pathway: DL-2,6-diaminopimelate from (S)-tetrahydrodipicolinate
Step 1 of 1: diaminopimelate dehydrogenase (EC 1.4.1.16). Genes: ddh (AXY_06490, K0J2L3)
  meso-2,6-diaminopimelate + NADP(+) + H2O = (S)-2-amino-6-oxoheptanedioate + NH4(+) + NADPH + H(+) [RHEA:13561]

Sub-pathway: L-lysine from DL-2,6-diaminopimelate
Step 1 of 1: diaminopimelate decarboxylase (EC 4.1.1.20). Genes: lysA (AXY_12070, K0IY35)
  meso-2,6-diaminopimelate + H(+) = L-lysine + CO2 [RHEA:15101]
